A KEGG organism pathway
Organism: Deinococcus aetherius (Prokaryotes > Bacteria > Deinococcota > Deinococcus)
The steps and any description are KEGG's general ones. This genome's genes are matched to them by orthology.
Only part of this genome's gene assignments is listed here.

## Reactions
Malonyl-CoA + Acyl-carrier protein => Malonyl-[acyl-carrier protein]. Malonyl-CoA + Acyl-carrier protein <=> CoA + Malonyl-[acyl-carrier protein] (R01626, EC 2.3.1.39). Catalysed by [acyl-carrier-protein] S-malonyltransferase: DAETH_28480.
Apo-[acyl-carrier protein] => Acyl-carrier protein. CoA + Apo-[acyl-carrier protein] <=> Adenosine 3',5'-bisphosphate + Acyl-carrier protein (R01625, EC 2.7.8.7). Catalysed by holo-[acyl-carrier protein] synthase: acpS (DAETH_08480).

## Other genes on the map
DAETH_30840: hypothetical protein [K03921; EC 1.14.19.2, 1.14.19.11, 1.14.19.26]

Name of this pathway: Mycolic acid biosynthesis - Deinococcus aetherius
KEGG pathway dah00074
Class: Metabolism > Lipid metabolism
